EMBL GEMs Desulfurispirillum indicum S5: Methylglyoxal Metabolism
Organism: Desulfurispirillum indicum S5
3 reactions and 3 genes.
The model file names no subsystems; reactions are grouped by the subsystem or pathway that their identifiers have in BiGG, VMH, KEGG or MetaCyc, so a group may be only a fragment of its pathway.

- Dihydroxyacetone phosphate → Methylglyoxal + Phosphate in the cytosol. Methylglyoxal synthase (EC 4.2.3.3), spontaneous (no gene).
- Reduced glutathione + Methylglyoxal → (R)-S-Lactoylglutathione in the cytosol. Lactoylglutathione lyase (EC 4.4.1.5), encoded by WP_013504795.1.
- H2O + (R)-S-Lactoylglutathione → Reduced glutathione + H+ + D-Lactate in the cytosol. Hydroxyacylglutathione hydrolase (EC 3.1.2.6), encoded by WP_013506491.1 or WP_013507083.1.

Genes: WP_013506491.1, WP_013507083.1, WP_013504795.1